DNA replication in Pseudarthrobacter chlorophenolicus A6

Class: Genetic information processing. Proteins placed by automatic annotation (unreviewed entries).

Member: ribonucleoside-diphosphate reductase (EC 1.17.4.1). Genes: Achl_2116 (B8H9L5), Achl_2117 (B8H9L6), Achl_4460 (B8HJ14), Achl_4465 (B8HJ19)
  a 2'-deoxyribonucleoside 5'-diphosphate + [thioredoxin]-disulfide + H2O = a ribonucleoside 5'-diphosphate + [thioredoxin]-dithiol [RHEA:23252]
